Methylglyoxal degradation in Marivibrio halodurans

Class: Secondary metabolite metabolism. Proteins placed by automatic annotation (unreviewed entries).

Sub-pathway: (R)-lactate from methylglyoxal
Step 2 of 2: hydroxyacylglutathione hydrolase (EC 3.1.2.6). Genes: gloB (KAJ83_13075, A0A8J7S0A9)
  an S-(2-hydroxyacyl)glutathione + H2O = a 2-hydroxy carboxylate + glutathione + H(+) [RHEA:21864]
